Organism: Xenorhabdus kozodoii. Proteins placed by automatic annotation (unreviewed entries).

Member: D-alanine--D-alanine ligase (EC 6.3.2.4). Genes: ddl (Xkoz_00941, A0A2D0LFC0)
  2 D-alanine + ATP = D-alanyl-D-alanine + ADP + phosphate + H(+) [RHEA:11224]
Member: UDP-N-acetylmuramate dehydrogenase (EC 1.3.1.98). Genes: murB (Xkoz_00282, A0A2D0LGL1)
  UDP-N-acetyl-alpha-D-muramate + NADP(+) = UDP-N-acetyl-3-O-(1-carboxyvinyl)-alpha-D-glucosamine + NADPH + H(+) [RHEA:12248]
Member: glutamate racemase (EC 5.1.1.3). Genes: murI (Xkoz_02358, A0A2D0LAR8)
  L-glutamate = D-glutamate [RHEA:12813]
Member: UDP-N-acetylmuramoyl-L-alanine--D-glutamate ligase (EC 6.3.2.9). Genes: murD (Xkoz_00945, A0A2D0LFG7)
  UDP-N-acetyl-alpha-D-muramoyl-L-alanine + D-glutamate + ATP = UDP-N-acetyl-alpha-D-muramoyl-L-alanyl-D-glutamate + ADP + phosphate + H(+) [RHEA:16429]
Member: UDP-N-acetylglucosamine 1-carboxyvinyltransferase (EC 2.5.1.7). Genes: murA (Xkoz_02770, A0A2D0L6R2)
  phosphoenolpyruvate + UDP-N-acetyl-alpha-D-glucosamine = UDP-N-acetyl-3-O-(1-carboxyvinyl)-alpha-D-glucosamine + phosphate [RHEA:18681]
Member: UDP-N-acetylmuramate--L-alanine ligase (EC 6.3.2.8). Genes: murC (Xkoz_00942, A0A2D0LFB5)
  UDP-N-acetyl-alpha-D-muramate + L-alanine + ATP = UDP-N-acetyl-alpha-D-muramoyl-L-alanine + ADP + phosphate + H(+) [RHEA:23372]
Member: UDP-N-acetylmuramoyl-L-alanyl-D-glutamate--2,6-diaminopimelate ligase (EC 6.3.2.13). Genes: murE (Xkoz_00948, A0A2D0LFJ9)
  UDP-N-acetyl-alpha-D-muramoyl-L-alanyl-D-glutamate + meso-2,6-diaminopimelate + ATP = UDP-N-acetyl-alpha-D-muramoyl-L-alanyl-gamma-D-glutamyl-meso-2,6-diaminopimelate + ADP + phosphate + H(+) [RHEA:23676]
Member: peptidoglycan glycosyltransferase (EC 2.4.99.28). Genes: mtgA (Xkoz_02755, A0A2D0L376), mrdB (Xkoz_01445, A0A2D0L4T2), Xkoz_01929 (A0A2D0LC53), Xkoz_01739 (A0A2D0LDU4), Xkoz_01235 (A0A2D0LEA5), ftsW (Xkoz_00944, A0A2D0LFG2)
  [GlcNAc-(1->4)-Mur2Ac(oyl-L-Ala-gamma-D-Glu-L-Lys-D-Ala-D-Ala)](n)-di-trans,octa-cis-undecaprenyl diphosphate + beta-D-GlcNAc-(1->4)-Mur2Ac(oyl-L-Ala-gamma-D-Glu-L-Lys-D-Ala-D-Ala)-di-trans,octa-cis-undecaprenyl diphosphate = [GlcNAc-(1->4)-Mur2Ac(oyl-L-Ala-gamma-D-Glu-L-Lys-D-Ala-D-Ala)](n+1)-di-trans,octa-cis-undecaprenyl diphosphate + di-trans,octa-cis-undecaprenyl diphosphate + H(+) [RHEA:23708]
Member: UDP-N-acetylmuramoyl-tripeptide--D-alanyl-D-alanine ligase (EC 6.3.2.10). Genes: murF (Xkoz_00947, A0A2D0LFA1)
  D-alanyl-D-alanine + UDP-N-acetyl-alpha-D-muramoyl-L-alanyl-gamma-D-glutamyl-meso-2,6-diaminopimelate + ATP = UDP-N-acetyl-alpha-D-muramoyl-L-alanyl-gamma-D-glutamyl-meso-2,6-diaminopimeloyl-D-alanyl-D-alanine + ADP + phosphate + H(+) [RHEA:28374]
Member: phospho-N-acetylmuramoyl-pentapeptide-transferase (EC 2.7.8.13). Genes: mraY (Xkoz_00946, A0A2D0LFL0)
  UDP-N-acetyl-alpha-D-muramoyl-L-alanyl-gamma-D-glutamyl-meso-2,6-diaminopimeloyl-D-alanyl-D-alanine + di-trans,octa-cis-undecaprenyl phosphate = di-trans,octa-cis-undecaprenyl diphospho-N-acetyl-alpha-D-muramoyl-L-alanyl-D-glutamyl-meso-2,6-diaminopimeloyl-D-alanyl-D-alanine + UMP [RHEA:28386]
Member: undecaprenyldiphospho-muramoylpentapeptide beta-N-acetylglucosaminyltransferase (EC 2.4.1.227). Genes: murG (Xkoz_00943, A0A2D0LFF8)
  di-trans,octa-cis-undecaprenyl diphospho-N-acetyl-alpha-D-muramoyl-L-alanyl-D-glutamyl-meso-2,6-diaminopimeloyl-D-alanyl-D-alanine + UDP-N-acetyl-alpha-D-glucosamine = di-trans,octa-cis-undecaprenyl diphospho-[N-acetyl-alpha-D-glucosaminyl-(1->4)]-N-acetyl-alpha-D-muramoyl-L-alanyl-D-glutamyl-meso-2,6-diaminopimeloyl-D-alanyl-D-alanine + UDP + H(+) [RHEA:31227]
Other members. Genes: Xkoz_02405 (A0A2D0L9V7), murJ (Xkoz_01839, A0A2D0LCV8), Xkoz_01345 (A0A2D0LDU7), Xkoz_01443 (A0A2D0LE12), mrdA (Xkoz_01446, A0A2D0LE39), ftsI (Xkoz_00949, A0A2D0LFB3), Xkoz_00517 (A0A2D0LFV0), Xkoz_00571 (A0A2D0LG09)

Pathway: peptidoglycan biosynthesis (cell wall biogenesis) in Xenorhabdus kozodoii.
